Cell wall organisation > cutin and suberin > cuticular lipid formation > acyl-reduction pathway > fatty acyl CoA reductase
Trochodendron aralioides, MapMan bin assignment (PLAZA 5.0)

Identifier: 21.9.1.6.1
Parent bin: Cell wall organisation > cutin and suberin > cuticular lipid formation > acyl-reduction pathway

Genes assigned to this bin (3):
- TAR633G0065
- TAR636G0919
- TAR633G1884
